One subsystem of AGORA2 Paenibacillus sp JDR 2, a genome-scale metabolic model of Paenibacillus sp JDR 2, version 2.01: 4 reactions and 6 genes.
Reactions are grouped by the subsystem they have in other AGORA2 strains.

reaction | equation | compartment | EC | gene rule | PMID
(5-Glutamyl)-peptide:amino-acid 5-glutamyltransferase | L-3-Cyanoalanine + L-glutamate + proton <=> gamma-Glutamyl-beta-cyanoalanine + Water | cytoplasm | 2.3.2.2 | PJDR2_RS29695 | -
(5-Glutamyl)-peptide:amino-acid 5-glutamyltransferase | L-3-Cyanoalanine + L-glutamate + 2 proton => gamma-Glutamyl-3-aminopropiononitrile + Carbon dioxide + Water | cytoplasm | 2.3.2.2 | PJDR2_RS29695 | -
Alanyl Aminopeptidase (Cys-Gly) | L-cysteinylglycine + Water => L-cysteine + Glycine | cytoplasm | 3.4.11.1, 3.4.11.2, 3.4.11.23, 3.4.13.-, 3.4.13.18 | PJDR2_RS28465 or PJDR2_RS29880 or PJDR2_RS16370 or PJDR2_RS06880 or PJDR2_RS11645 | -
Gamma-glutamyltransferase | L-cysteinylglycine + L-glutamate => Reduced glutathione + Water | cytoplasm | 2.3.2.2 | PJDR2_RS29695 | -

Subsystem: Glutathione metabolism